Glutathione metabolism - Comamonas sp. B21-038
KEGG pathway comb00480
Organism: Comamonas sp. B21-038 (Prokaryotes > Bacteria > Betaproteobacteria > Comamonas)
Projected from a reference pathway through KEGG orthologs, so not all of it need apply to this organism.
Only part of this genome's gene assignments is listed here.
Class: Metabolism > Metabolism of other amino acids

[Glutathione biosynthesis, glutamate => glutathione (module M00118, complete in this genome)]
1. L-Glutamate => gamma-L-Glutamyl-L-cysteine. ATP + L-Glutamate + L-Cysteine <=> ADP + Orthophosphate + gamma-L-Glutamyl-L-cysteine (R00894, EC 6.3.2.2). Catalysed by glutamate---cysteine ligase: gshA (MJ205_04605), gshA (MJ205_22220).
2. gamma-L-Glutamyl-L-cysteine => Glutathione. ATP + gamma-L-Glutamyl-L-cysteine + Glycine <=> ADP + Orthophosphate + Glutathione (R00497, EC 6.3.2.3). Catalysed by glutathione synthase: gshB (MJ205_22235).

[Further reactions]
- NADPH + Glutathione disulfide => NADP+ + Glutathione. 2 Glutathione + NADP+ <=> Glutathione disulfide + NADPH + H+ (R00115, EC 1.8.1.7). Catalysed by glutathione reductase (NADPH): gorA (MJ205_18335).
- Cys-Gly => Glycine + L-Cysteine. Cys-Gly + H2O <=> L-Cysteine + Glycine (R00899, EC 3.4.11.1, 3.4.11.2). Catalysed by leucyl aminopeptidase: MJ205_07340; aminopeptidase N: pepN (MJ205_09950).
- R-S-Cysteinylglycine => S-Substituted L-cysteine + Glycine. R-S-Cysteinylglycine + H2O <=> S-Substituted L-cysteine + Glycine (R04951, EC 3.4.11.1, 3.4.11.2). Catalysed by leucyl aminopeptidase: MJ205_07340; aminopeptidase N: pepN.
- Glutathione <=> Cys-Gly + 5-Oxoproline (R11861, EC 4.3.2.7). Catalysed by glutathione-specific gamma-glutamylcyclotransferase: MJ205_08610.
- NADP+ => NADPH. beta-D-Glucose 6-phosphate + NADP+ <=> D-Glucono-1,5-lactone 6-phosphate + NADPH + H+ (R02736, EC 1.1.1.363, 1.1.1.49). Catalysed by glucose-6-phosphate 1-dehydrogenase: zwf (MJ205_16075).

[Modules complete in this genome]
- Glutathione biosynthesis, glutamate => glutathione (M00118)
